EMBL GEMs Bacillus cellulosilyticus DSM 2522: Pyrimidine catabolism
Organism: Bacillus cellulosilyticus DSM 2522
3 reactions and 2 genes.
The model file names no subsystems; reactions are grouped by the subsystem or pathway that their identifiers have in BiGG, VMH, KEGG or MetaCyc, so a group may be only a fragment of its pathway.

- 5,6-dihydrouracil + H2O -> H+ + N-Carbamoyl-beta-alanine in the cytosol. Dihydropyrimidinase (5,6-dihydrouracil) (EC 3.5.2.2), no gene assigned.
- 2 H+ + H2O + N-Carbamoyl-beta-alanine -> Beta-Alanine + CO2 + Ammonium in the cytosol. B-ureidopropionase (EC 3.5.1.6), encoded by WP_013490312.1.
- 5,6-dihydrouracil + NADP+ <-> H+ + NADPH + Uracil in the cytosol. Dihydrouracil dehydrogenase (NADP) (EC 1.3.1.2), encoded by WP_013487916.1.